One subsystem of EMBL GEMs Zavarzinella formosa DSM 19928, a genome-scale metabolic model of Zavarzinella formosa DSM 19928: 107 reactions and 38 genes.
The model file names no subsystems; reactions are grouped by the subsystem or pathway that their identifiers have in BiGG, VMH, KEGG or MetaCyc, so a group may be only a fragment of its pathway.

reaction | equation | compartment | EC | gene rule | PMID
3-oxoacyl-[acyl-carrier-protein] reductase (n-C4:0) | Acetoacetyl-ACP + H+ + Nicotinamide adenine dinucleotide phosphate - reduced <=> (3R)-3-Hydroxyacyl-[acyl-carrier protein] + Nicotinamide adenine dinucleotide phosphate | cytosol | 1.1.1.100 | WP_020468385.1 or WP_020470902.1 or WP_020473046.1 or WP_020474649.1 or WP_020476408.1 | -
3-hydroxyacyl-[acyl-carrier-protein] dehydratase (n-C4:0) | (3R)-3-Hydroxyacyl-[acyl-carrier protein] => But-2-enoyl-[acyl-carrier protein] + H2O | cytosol | 4.2.1.58 | WP_020469995.1 or WP_020473048.1 | -
Enoyl-[acyl-carrier-protein] reductase (NADPH) (n-C4:0) | But-2-enoyl-[acyl-carrier protein] + H+ + Nicotinamide adenine dinucleotide phosphate - reduced => Butyryl-ACP (n-C4:0ACP) + Nicotinamide adenine dinucleotide phosphate | cytosol | 2.3.1.86 | - | -
3-oxoacyl-[acyl-carrier-protein] synthase (n-C6:0) | Butyryl-ACP (n-C4:0ACP) + H+ + Malonyl-[acyl-carrier protein] => 3-Oxohexanoyl-[acyl-carrier protein] + Acyl carrier protein + CO2 | cytosol | 2.3.1.86 | WP_020472243.1 or WP_020474362.1 | -
3-oxoacyl-[acyl-carrier-protein] reductase (n-C6:0) | 3-Oxohexanoyl-[acyl-carrier protein] + H+ + Nicotinamide adenine dinucleotide phosphate - reduced <=> (R)-3-Hydroxyhexanoyl-[acyl-carrier protein] + Nicotinamide adenine dinucleotide phosphate | cytosol | 2.3.1.86 | WP_020468385.1 or WP_020470902.1 or WP_020473046.1 or WP_020474649.1 or WP_020476408.1 | -
3-hydroxyacyl-[acyl-carrier-protein] dehydratase (n-C6:0) | (R)-3-Hydroxyhexanoyl-[acyl-carrier protein] => H2O + Trans-Hex-2-enoyl-[acyl-carrier protein] | cytosol | 4.2.1.59 | WP_020469995.1 or WP_020473048.1 | -
Enoyl-[acyl-carrier-protein] reductase (NADH) (n-C6:0) | H+ + Nicotinamide adenine dinucleotide - reduced + Trans-Hex-2-enoyl-[acyl-carrier protein] => Hexanoyl-ACP (n-C6:0ACP) + Nicotinamide adenine dinucleotide | cytosol | 2.3.1.- | - | -
3-oxoacyl-[acyl-carrier-protein] synthase (n-C8:0) | H+ + Hexanoyl-ACP (n-C6:0ACP) + Malonyl-[acyl-carrier protein] => 3-Oxooctanoyl-[acyl-carrier protein] + Acyl carrier protein + CO2 | cytosol | 2.3.1.86 | WP_020472243.1 or WP_020474362.1 | -
3-oxoacyl-[acyl-carrier-protein] reductase (n-C8:0) | 3-Oxooctanoyl-[acyl-carrier protein] + H+ + Nicotinamide adenine dinucleotide phosphate - reduced <=> (R)-3-Hydroxyoctanoyl-[acyl-carrier protein] + Nicotinamide adenine dinucleotide phosphate | cytosol | 2.3.1.86 | WP_020468385.1 or WP_020470902.1 or WP_020473046.1 or WP_020474649.1 or WP_020476408.1 | -
3-hydroxyacyl-[acyl-carrier-protein] dehydratase (n-C8:0) | (R)-3-Hydroxyoctanoyl-[acyl-carrier protein] => H2O + Trans-Oct-2-enoyl-[acyl-carrier protein] | cytosol | 4.2.1.59 | WP_020469995.1 or WP_020473048.1 | -
Enoyl-[acyl-carrier-protein] reductase (NADH) (n-C8:0) | H+ + Nicotinamide adenine dinucleotide - reduced + Trans-Oct-2-enoyl-[acyl-carrier protein] => Nicotinamide adenine dinucleotide + Octanoyl-ACP (n-C8:0ACP) | cytosol | 2.3.1.- | - | -
3-oxoacyl-[acyl-carrier-protein] synthase (n-C10:0) | H+ + Malonyl-[acyl-carrier protein] + Octanoyl-ACP (n-C8:0ACP) => 3-Oxodecanoyl-[acyl-carrier protein] + Acyl carrier protein + CO2 | cytosol | 2.3.1.86 | WP_020472243.1 or WP_020474362.1 | -
3-oxoacyl-[acyl-carrier-protein] reductase (n-C10:0) | 3-Oxodecanoyl-[acyl-carrier protein] + H+ + Nicotinamide adenine dinucleotide phosphate - reduced <=> (R)-3-Hydroxydecanoyl-[acyl-carrier protein] + Nicotinamide adenine dinucleotide phosphate | cytosol | 2.3.1.86 | WP_020468385.1 or WP_020470902.1 or WP_020473046.1 or WP_020474649.1 or WP_020476408.1 | -
3-hydroxyacyl-[acyl-carrier-protein] dehydratase (n-C10:0) | (R)-3-Hydroxydecanoyl-[acyl-carrier protein] => H2O + Trans-Dec-2-enoyl-[acyl-carrier protein] | cytosol | 4.2.1.59 | WP_020469995.1 or WP_020473048.1 | -
Enoyl-[acyl-carrier-protein] reductase (NADH) (n-C10:0) | H+ + Nicotinamide adenine dinucleotide - reduced + Trans-Dec-2-enoyl-[acyl-carrier protein] => Decanoyl-ACP (n-C10:0ACP) + Nicotinamide adenine dinucleotide | cytosol | 2.3.1.- | - | -
3-oxoacyl-[acyl-carrier-protein] synthase (n-C12:0) | Decanoyl-ACP (n-C10:0ACP) + H+ + Malonyl-[acyl-carrier protein] => 3-Oxododecanoyl-[acyl-carrier protein] + Acyl carrier protein + CO2 | cytosol | 2.3.1.86 | WP_020472243.1 or WP_020474362.1 | -
3-oxoacyl-[acyl-carrier-protein] reductase (n-C12:0) | 3-Oxododecanoyl-[acyl-carrier protein] + H+ + Nicotinamide adenine dinucleotide phosphate - reduced <=> (R)-3-Hydroxydodecanoyl-[acyl-carrier protein] + Nicotinamide adenine dinucleotide phosphate | cytosol | 2.3.1.86 | WP_020468385.1 or WP_020470902.1 or WP_020473046.1 or WP_020474649.1 or WP_020476408.1 | -
3-hydroxyacyl-[acyl-carrier-protein] dehydratase (n-C12:0) | (R)-3-Hydroxydodecanoyl-[acyl-carrier protein] => H2O + Trans-Dodec-2-enoyl-[acyl-carrier protein] | cytosol | 4.2.1.59 | WP_020469995.1 or WP_020473048.1 | -
Enoyl-[acyl-carrier-protein] reductase (NADH) (n-C12:0) | H+ + Nicotinamide adenine dinucleotide - reduced + Trans-Dodec-2-enoyl-[acyl-carrier protein] => Dodecanoyl-ACP (n-C12:0ACP) + Nicotinamide adenine dinucleotide | cytosol | 2.3.1.- | - | -
3-oxoacyl-[acyl-carrier-protein] synthase (n-C14:0) | Dodecanoyl-ACP (n-C12:0ACP) + H+ + Malonyl-[acyl-carrier protein] => 3-Oxotetradecanoyl-[acyl-carrier protein] + Acyl carrier protein + CO2 | cytosol | 2.3.1.86 | WP_020472243.1 or WP_020474362.1 | -
3-oxoacyl-[acyl-carrier-protein] reductase (n-C14:0) | 3-Oxotetradecanoyl-[acyl-carrier protein] + H+ + Nicotinamide adenine dinucleotide phosphate - reduced <=> (R)-3-Hydroxytetradecanoyl-[acyl-carrier protein] + Nicotinamide adenine dinucleotide phosphate | cytosol | 2.3.1.86 | WP_020468385.1 or WP_020470902.1 or WP_020473046.1 or WP_020474649.1 or WP_020476408.1 | -
3-hydroxyacyl-[acyl-carrier-protein] dehydratase (n-C14:0) | (R)-3-Hydroxytetradecanoyl-[acyl-carrier protein] => H2O + Trans-Tetradec-2-enoyl-[acyl-carrier protein] | cytosol | 4.2.1.59 | WP_020469995.1 or WP_020473048.1 | -
Enoyl-[acyl-carrier-protein] reductase (NADH) (n-C14:0) | H+ + Nicotinamide adenine dinucleotide - reduced + Trans-Tetradec-2-enoyl-[acyl-carrier protein] => Myristoyl-ACP (n-C14:0ACP) + Nicotinamide adenine dinucleotide | cytosol | 2.3.1.- | - | -
3-oxoacyl-[acyl-carrier-protein] synthase (n-C16:0) | H+ + Malonyl-[acyl-carrier protein] + Myristoyl-ACP (n-C14:0ACP) => 3-Oxohexadecanoyl-[acyl-carrier protein] + Acyl carrier protein + CO2 | cytosol | 2.3.1.86 | WP_020472243.1 or WP_020474362.1 | -
3-oxoacyl-[acyl-carrier-protein] reductase (n-C16:0) | 3-Oxohexadecanoyl-[acyl-carrier protein] + H+ + Nicotinamide adenine dinucleotide phosphate - reduced <=> R-3-hydroxypalmitoyl-[acyl-carrier protein] + Nicotinamide adenine dinucleotide phosphate | cytosol | 2.3.1.86 | WP_020468385.1 or WP_020470902.1 or WP_020473046.1 or WP_020474649.1 or WP_020476408.1 | -
3-hydroxyacyl-[acyl-carrier-protein] dehydratase (n-C16:0) | R-3-hydroxypalmitoyl-[acyl-carrier protein] => H2O + Trans-Hexadec-2-enoyl-[acyl-carrier protein] | cytosol | 4.2.1.59 | WP_020469995.1 or WP_020473048.1 | -
Enoyl-[acyl-carrier-protein] reductase (NADH) (n-C16:0) | H+ + Nicotinamide adenine dinucleotide - reduced + Trans-Hexadec-2-enoyl-[acyl-carrier protein] => Nicotinamide adenine dinucleotide + Palmitoyl-ACP (n-C16:0ACP) | cytosol | 1.3.1.9 | - | -
3-oxoacyl-[acyl-carrier-protein] synthase (n-C18:0) | H+ + Malonyl-[acyl-carrier protein] + Palmitoyl-ACP (n-C16:0ACP) => 3-Oxooctadecanoyl-[acyl-carrier protein] + Acyl carrier protein + CO2 | cytosol | 2.3.1.41 | WP_020472243.1 or WP_020474362.1 | -
3-oxoacyl-[acyl-carrier-protein] reductase (n-C18:0) | 3-Oxooctadecanoyl-[acyl-carrier protein] + H+ + Nicotinamide adenine dinucleotide phosphate - reduced <=> (R)-3-Hydroxyoctadecanoyl-[acyl-carrier protein] + Nicotinamide adenine dinucleotide phosphate | cytosol | 1.1.1.100 | WP_020468385.1 or WP_020470902.1 or WP_020473046.1 or WP_020474649.1 or WP_020476408.1 | -
3-hydroxyacyl-[acyl-carrier-protein] dehydratase (n-C18:0) | (R)-3-Hydroxyoctadecanoyl-[acyl-carrier protein] => H2O + Trans-octadec-2-enoyl-[acyl-carrier protein] | cytosol | 4.2.1.61 | WP_020469995.1 or WP_020473048.1 | -
Enoyl-[acyl-carrier-protein] reductase (NADH) (n-C18:0) | H+ + Nicotinamide adenine dinucleotide - reduced + Trans-octadec-2-enoyl-[acyl-carrier protein] => Nicotinamide adenine dinucleotide + Octadecanoyl-ACP (n-C18:0ACP) | cytosol | 1.3.1.9 | - | -
Acyl-[acyl-carrier-protein] synthetase (n-C14:0) | Acyl carrier protein + ATP + Tetradecanoate (n-C14:0) => AMP + Myristoyl-ACP (n-C14:0ACP) + Diphosphate | cytosol | 6.2.1.20 | WP_052639961.1 | -
Fatty-acyl-ACP hydrolase | H2O + Myristoyl-ACP (n-C14:0ACP) => Acyl carrier protein + H+ + Tetradecanoate (n-C14:0) | cytosol | 3.1.2.14 | WP_029630110.1 | -
Acyl-[acyl-carrier-protein] synthetase  (n-C14:1) | Acyl carrier protein + ATP + Tetradecenoate (n-C14:1) => AMP + Diphosphate + Cis-tetradec-7-enoyl-[acyl-carrier protein] (n-C14:1) | cytosol | 6.2.1.20 | WP_052639961.1 | -
3-oxoacyl-[acyl-carrier-protein] synthase (n-C16:1) | H+ + Malonyl-[acyl-carrier protein] + Cis-tetradec-7-enoyl-[acyl-carrier protein] (n-C14:1) => 3-oxo-cis-palm-9-eoyl-[acyl-carrier protein] + Acyl carrier protein + CO2 | cytosol | 2.3.1.41 | WP_020472243.1 or WP_020474362.1 | -
3-oxoacyl-[acyl-carrier-protein] reductase (n-C16:1) | 3-oxo-cis-palm-9-eoyl-[acyl-carrier protein] + H+ + Nicotinamide adenine dinucleotide phosphate - reduced => (R)-3-hydroxy-cis-palm-9-eoyl-[acyl-carrier protein] + Nicotinamide adenine dinucleotide phosphate | cytosol | 1.1.1.100 | WP_020468385.1 or WP_020470902.1 or WP_020473046.1 or WP_020474649.1 or WP_020476408.1 | -
3-hydroxyacyl-[acyl-carrier-protein] dehydratase (n-C16:1) | (R)-3-hydroxy-cis-palm-9-eoyl-[acyl-carrier protein] => H2O + Trans-3-cis-9-palmitoleoyl-[acyl-carrier protein] | cytosol | 4.2.1.61 | WP_020469995.1 or WP_020473048.1 | -
Enoyl-[acyl-carrier-protein] reductase (NADH) (n-C16:1) | H+ + Nicotinamide adenine dinucleotide - reduced + Trans-3-cis-9-palmitoleoyl-[acyl-carrier protein] => Cis-hexadec-9-enoyl-[acyl-carrier protein] (n-C16:1) + Nicotinamide adenine dinucleotide | cytosol | 1.3.1.9 | - | -
3-oxoacyl-[acyl-carrier-protein] synthase (n-C18:1) | H+ + Cis-hexadec-9-enoyl-[acyl-carrier protein] (n-C16:1) + Malonyl-[acyl-carrier protein] => 3-oxo-cis-vacc-11-enoyl-[acyl-carrier protein] + Acyl carrier protein + CO2 | cytosol | 2.3.1.179 | WP_020472243.1 or WP_020474362.1 | -
3-oxoacyl-[acyl-carrier-protein] reductase (n-C18:1) | 3-oxo-cis-vacc-11-enoyl-[acyl-carrier protein] + H+ + Nicotinamide adenine dinucleotide phosphate - reduced => (R)-3-hydroxy-cis-vacc-11-enoyl-[acyl-carrier protein] + Nicotinamide adenine dinucleotide phosphate | cytosol | 1.1.1.100 | WP_020468385.1 or WP_020470902.1 or WP_020473046.1 or WP_020474649.1 or WP_020476408.1 | -
3-hydroxyacyl-[acyl-carrier-protein] dehydratase (n-C18:1) | (R)-3-hydroxy-cis-vacc-11-enoyl-[acyl-carrier protein] => H2O + Trans-3-cis-11-vacceoyl-[acyl-carrier protein] | cytosol | 4.2.1.61 | WP_020469995.1 or WP_020473048.1 | -
Enoyl-[acyl-carrier-protein] reductase (NADH) (n-C18:1) | H+ + Nicotinamide adenine dinucleotide - reduced + Trans-3-cis-11-vacceoyl-[acyl-carrier protein] => Nicotinamide adenine dinucleotide + Cis-octadec-11-enoyl-[acyl-carrier protein] (n-C18:1) | cytosol | 1.3.1.9 | - | -
Acyl-[acyl-carrier-protein] synthetase  (n-C16:0) | Acyl carrier protein + ATP + Hexadecanoate (n-C16:0) => AMP + Palmitoyl-ACP (n-C16:0ACP) + Diphosphate | cytosol | 6.2.1.20 | WP_052639961.1 | -
Fatty-acyl-ACP hydrolase | H2O + Palmitoyl-ACP (n-C16:0ACP) => Acyl carrier protein + H+ + Hexadecanoate (n-C16:0) | cytosol | 3.1.2.14 | WP_029630110.1 | -
Acyl-[acyl-carrier-protein] synthetase  (n-C16:1) | Acyl carrier protein + ATP + Hexadecenoate (n-C16:1) => AMP + Cis-hexadec-9-enoyl-[acyl-carrier protein] (n-C16:1) + Diphosphate | cytosol | - | WP_052639961.1 | -
Fatty-acyl-ACP hydrolase | H2O + Cis-hexadec-9-enoyl-[acyl-carrier protein] (n-C16:1) => Acyl carrier protein + H+ + Hexadecenoate (n-C16:1) | cytosol | 3.1.2.14 | WP_029630110.1 | -
Acyl-[acyl-carrier-protein] synthetase  (n-C18:1) | Acyl carrier protein + ATP + Octadecenoate (n-C18:1) => AMP + Cis-octadec-11-enoyl-[acyl-carrier protein] (n-C18:1) + Diphosphate | cytosol | - | WP_052639961.1 | -
Acyl-[acyl-carrier-protein] synthetase  (n-C18:0) | Acyl carrier protein + ATP + Octadecanoate (n-C18:0) => AMP + Octadecanoyl-ACP (n-C18:0ACP) + Diphosphate | cytosol | 6.2.1.20 | WP_052639961.1 | -
Acyl-[acyl-carrier-protein] synthetase  (n-C12:0) | Acyl carrier protein + ATP + Dodecanoate (n-C12:0) => AMP + Dodecanoyl-ACP (n-C12:0ACP) + Diphosphate | cytosol | 6.2.1. | WP_052639961.1 | -
Fatty-acyl-ACP hydrolase | Dodecanoyl-ACP (n-C12:0ACP) + H2O => Acyl carrier protein + Dodecanoate (n-C12:0) + H+ | cytosol | 3.1.2.21 | WP_029630110.1 | -
Acyl-[acyl-carrier-protein] synthetase  (n-C10:0) | Acyl carrier protein + ATP + Decanoate (n-C10:0) => AMP + Decanoyl-ACP (n-C10:0ACP) + Diphosphate | cytosol | 6.2.1.20 | WP_052639961.1 | -
Fatty-acyl-ACP hydrolase | Decanoyl-ACP (n-C10:0ACP) + H2O => Acyl carrier protein + Decanoate (n-C10:0) + H+ | cytosol | 3.1.2.21 | WP_029630110.1 | -
Acyl-[acyl-carrier-protein] synthetase  (n-C8:0) | Acyl carrier protein + ATP + Octanoate (n-C8:0) => AMP + Octanoyl-ACP (n-C8:0ACP) + Diphosphate | cytosol | 6.2.1. | WP_052639961.1 | -
Fatty-acyl-ACP hydrolase | H2O + Octanoyl-ACP (n-C8:0ACP) => Acyl carrier protein + H+ + Octanoate (n-C8:0) | cytosol | 3.1.2.21 | WP_029630110.1 | -
Fatty-acyl-ACP hydrolase | H2O + Cis-tetradec-7-enoyl-[acyl-carrier protein] (n-C14:1) => Acyl carrier protein + H+ + Tetradecenoate (n-C14:1) | cytosol | 3.1.2.14 | WP_029630110.1 | -
Trans-2-decenoyl-ACP isomerase | Trans-Dec-2-enoyl-[acyl-carrier protein] <=> Cis-dec-3-enoyl-[acyl-carrier protein] (n-C10:1) | cytosol | - | - | -
3-oxoacyl-[acyl-carrier-protein] synthase (n-C12:1) | Cis-dec-3-enoyl-[acyl-carrier protein] (n-C10:1) + H+ + Malonyl-[acyl-carrier protein] => 3-oxo-cis-dodec-5-enoyl-[acyl-carrier protein] + Acyl carrier protein + CO2 | cytosol | 2.3.1.41 | WP_020472243.1 or WP_020474362.1 | -
3-oxoacyl-[acyl-carrier-protein] reductase (n-C12:1) | 3-oxo-cis-dodec-5-enoyl-[acyl-carrier protein] + H+ + Nicotinamide adenine dinucleotide phosphate - reduced => (R)-3-hydroxy-cis-dodec-5-enoyl-[acyl-carrier protein] + Nicotinamide adenine dinucleotide phosphate | cytosol | 1.1.1.100 | WP_020468385.1 or WP_020470902.1 or WP_020473046.1 or WP_020474649.1 or WP_020476408.1 | -
3-hydroxyacyl-[acyl-carrier-protein] dehydratase (n-C12:1) | (R)-3-hydroxy-cis-dodec-5-enoyl-[acyl-carrier protein] => H2O + Trans-3-cis-5-dodecenoyl-[acyl-carrier protein] | cytosol | 4.2.1.61 | WP_020469995.1 or WP_020473048.1 | -
Enoyl-[acyl-carrier-protein] reductase (NADPH) (n-C12:1) | H+ + Nicotinamide adenine dinucleotide phosphate - reduced + Trans-3-cis-5-dodecenoyl-[acyl-carrier protein] => Cis-dodec-5-enoyl-[acyl-carrier protein] (n-C12:1) + Nicotinamide adenine dinucleotide phosphate | cytosol | 1.3.1.10 | - | -
3-oxoacyl-[acyl-carrier-protein] synthase (n-C14:1) | Cis-dodec-5-enoyl-[acyl-carrier protein] (n-C12:1) + H+ + Malonyl-[acyl-carrier protein] => 3-oxo-cis-myristol-7-eoyl-[acyl-carrier protein] + Acyl carrier protein + CO2 | cytosol | 2.3.1.41 | WP_020472243.1 or WP_020474362.1 | -
3-oxoacyl-[acyl-carrier-protein] reductase (n-C14:1) | 3-oxo-cis-myristol-7-eoyl-[acyl-carrier protein] + H+ + Nicotinamide adenine dinucleotide phosphate - reduced => (R)-3-hydroxy-cis-myristol-7-eoyl-[acyl-carrier protein] + Nicotinamide adenine dinucleotide phosphate | cytosol | 1.1.1.100 | WP_020468385.1 or WP_020470902.1 or WP_020473046.1 or WP_020474649.1 or WP_020476408.1 | -
3-hydroxyacyl-[acyl-carrier-protein] dehydratase (n-C14:1) | (R)-3-hydroxy-cis-myristol-7-eoyl-[acyl-carrier protein] => H2O + Trans-3-cis-7-myristoleoyl-[acyl-carrier protein] | cytosol | 4.2.1.61 | WP_020469995.1 or WP_020473048.1 | -
Enoyl-[acyl-carrier-protein] reductase (NADH) (n-C14:1) | H+ + Nicotinamide adenine dinucleotide - reduced + Trans-3-cis-7-myristoleoyl-[acyl-carrier protein] => Nicotinamide adenine dinucleotide + Cis-tetradec-7-enoyl-[acyl-carrier protein] (n-C14:1) | cytosol | 1.3.1.9 | - | -
D-alanine-D-alanine ligase (reversible) | 2 D-Alanine + ATP <=> ADP + D-Alanyl-D-alanine + H+ + Phosphate | cytosol | 6.3.2.4 | WP_020468754.1 or WP_020471718.1 or WP_020471844.1 | -
UDP-N-acetylmuramoyl-L-alanyl-D-glutamyl-meso-2,6-diaminopimeloyl-D-alanyl-D-alanine synthetase | D-Alanyl-D-alanine + ATP + UDP-N-acetylmuramoyl-L-alanyl-D-gamma-glutamyl-meso-2,6-diaminopimelate => ADP + H+ + Phosphate + UDP-N-acetylmuramoyl-L-alanyl-D-glutamyl-meso-2,6-diaminopimeloyl-D-alanyl-D-alanine | cytosol | 6.3.2.10 | - | -
Phospho-N-acetylmuramoyl-pentapeptide-transferase (meso-2,6-diaminopimelate) | Undecaprenyl phosphate + UDP-N-acetylmuramoyl-L-alanyl-D-glutamyl-meso-2,6-diaminopimeloyl-D-alanyl-D-alanine => Undecaprenyl-diphospho-N-acetylmuramoyl-L-alanyl-D-glutamyl-meso-2,6-diaminopimeloyl-D-alanyl-D-alanine + UMP | cytosol | 2.7.8.13 | - | -
UDP-N-acetylglucosamine-N-acetylmuramyl-(pentapeptide)pyrophosphoryl-undecaprenol N-acetylglucosamine transferase | UDP-N-acetyl-D-glucosamine + Undecaprenyl-diphospho-N-acetylmuramoyl-L-alanyl-D-glutamyl-meso-2,6-diaminopimeloyl-D-alanyl-D-alanine => H+ + Undecaprenyl-diphospho-N-acetylmuramoyl-(N-acetylglucosamine)-L-ala-D-glu-meso-2,6-diaminopimeloyl-D-ala-D-ala + UDP | cytosol | 2.4.1.227 | - | -
PBP substrate translocator | Undecaprenyl-diphospho-N-acetylmuramoyl-(N-acetylglucosamine)-L-ala-D-glu-meso-2,6-diaminopimeloyl-D-ala-D-ala [cytosol] <=> Undecaprenyl-diphospho-N-acetylmuramoyl-(N-acetylglucosamine)-L-ala-D-glu-meso-2,6-diaminopimeloyl-D-ala-D-ala [extracellular space] | several | - | - | -
Ethanolamine ammonia-lyase | Ethanolamine => Acetaldehyde + Ammonium | cytosol | 4.3.1.7 | WP_020472889.1 and WP_020475437.1 | -
Fatty-acid-CoA thioesterase (decanoate) | Decanoyl-CoA (n-C10:0CoA) + H2O => Coenzyme A + Decanoate (n-C10:0) + H+ | cytosol | 3.1.2.2 | - | -
Fatty-acid-CoA ligase (dodecanoate transport via vectoral Co-A coupling) | ATP [cytosol] + Coenzyme A [cytosol] + Dodecanoate (n-C12:0) [periplasm] + H+ [periplasm] => AMP [cytosol] + Dodecanoyl-CoA (n-C12:0CoA) [cytosol] + H+ [cytosol] + Diphosphate [cytosol] | several | - | WP_020468627.1 | -
Fatty-acid-CoA ligase (tetradecanoate transport via vectoral Co-A coupling) | ATP [cytosol] + Coenzyme A [cytosol] + H+ [periplasm] + Tetradecanoate (n-C14:0) [periplasm] => AMP [cytosol] + H+ [cytosol] + Diphosphate [cytosol] + Tetradecanoyl-CoA (n-C14:0CoA) [cytosol] | several | - | WP_020468627.1 | -
Fatty-acid-CoA thioesterase (tetradecanoate) | H2O + Tetradecanoyl-CoA (n-C14:0CoA) => Coenzyme A + H+ + Tetradecanoate (n-C14:0) | cytosol | 3.1.2.2 | WP_052640250.1 | -
Fatty-acid-CoA ligase (tetradecenoate transport via vectoral Co-A coupling) | ATP [cytosol] + Coenzyme A [cytosol] + H+ [periplasm] + Tetradecenoate (n-C14:1) [periplasm] => AMP [cytosol] + H+ [cytosol] + Diphosphate [cytosol] + Tetradecenoyl-CoA (n-C14:1CoA) [cytosol] | several | - | WP_020468627.1 | -
Fatty-acid-CoA thioesterase (tetradecenoate) | H2O + Tetradecenoyl-CoA (n-C14:1CoA) => Coenzyme A + H+ + Tetradecenoate (n-C14:1) | cytosol | - | - | -
Fatty-acid-CoA ligase (hexadecanoate transport via vectoral Co-A coupling) | ATP [cytosol] + Coenzyme A [cytosol] + H+ [periplasm] + Hexadecanoate (n-C16:0) [periplasm] => AMP [cytosol] + H+ [cytosol] + Palmitoyl-CoA (n-C16:0CoA) [cytosol] + Diphosphate [cytosol] | several | - | WP_020468627.1 | -
Fatty-acid-CoA thioesterase (hexadecanoate) | H2O + Palmitoyl-CoA (n-C16:0CoA) => Coenzyme A + H+ + Hexadecanoate (n-C16:0) | cytosol | 3.1.2.22 | WP_052640250.1 | -
Fatty-acid-CoA ligase (hexadecenoate transport via vectoral Co-A coupling) | ATP [cytosol] + Coenzyme A [cytosol] + H+ [periplasm] + Hexadecenoate (n-C16:1) [periplasm] => AMP [cytosol] + H+ [cytosol] + Hexadecenoyl-CoA (n-C16:1CoA) [cytosol] + Diphosphate [cytosol] | several | - | WP_020468627.1 | -
Fatty-acid-CoA thioesterase (hexadecenoate) | H2O + Hexadecenoyl-CoA (n-C16:1CoA) => Coenzyme A + H+ + Hexadecenoate (n-C16:1) | cytosol | - | WP_052640250.1 | -
Fatty-acid-CoA ligase (octadecanoate transport via vectoral Co-A coupling) | ATP [cytosol] + Coenzyme A [cytosol] + H+ [periplasm] + Octadecanoate (n-C18:0) [periplasm] => AMP [cytosol] + H+ [cytosol] + Diphosphate [cytosol] + Stearoyl-CoA (n-C18:0CoA) [cytosol] | several | - | WP_020468627.1 | -
Fatty-acid-CoA ligase (octadecenoate transport via vectoral Co-A coupling) | ATP [cytosol] + Coenzyme A [cytosol] + H+ [periplasm] + Octadecenoate (n-C18:1) [periplasm] => AMP [cytosol] + H+ [cytosol] + Octadecenoyl-CoA (n-C18:1CoA) [cytosol] + Diphosphate [cytosol] | several | - | WP_020468627.1 | -
Fatty-acid-CoA ligase (hexanoate transport via vectoral Co-A coupling) | ATP [cytosol] + Coenzyme A [cytosol] + H+ [periplasm] + Hexanoate (n-C6:0) [periplasm] => AMP [cytosol] + H+ [cytosol] + Hexanoyl-CoA (n-C6:0CoA) [cytosol] + Diphosphate [cytosol] | several | - | WP_020468627.1 | -
Glucosamine-1-phosphate N-acetyltransferase | Acetyl-CoA + D-Glucosamine 1-phosphate => N-Acetyl-D-glucosamine 1-phosphate + Coenzyme A + H+ | cytosol | 2.3.1.157 | WP_020471861.1 or WP_020473257.1 | -
UDP-N-acetylglucosamine diphosphorylase | N-Acetyl-D-glucosamine 1-phosphate + H+ + UTP => Diphosphate + UDP-N-acetyl-D-glucosamine | cytosol | 2.7.7.23 | WP_020468276.1 or WP_020471861.1 or WP_020473257.1 | -
UDP-N-acetylglucosamine 1-carboxyvinyltransferase | Phosphoenolpyruvate + UDP-N-acetyl-D-glucosamine => Phosphate + UDP-N-acetyl-3-O-(1-carboxyvinyl)-D-glucosamine | cytosol | 2.5.1.7 | - | -
UDP-N-acetylenolpyruvoylglucosamine reductase | H+ + Nicotinamide adenine dinucleotide phosphate - reduced + UDP-N-acetyl-3-O-(1-carboxyvinyl)-D-glucosamine => Nicotinamide adenine dinucleotide phosphate + UDP-N-acetylmuramate | cytosol | 1.3.1.98 | WP_020473494.1 | -
Alpha-D-glucose cytidylyltransferase | CTP + D-Glucose 1-phosphate + H+ <=> Diphosphate + CDP-glucose | cytosol | 2.7.7.33 | - | -
CDP glucose 4 6 dehydratase | CDP-glucose => H2O + CDP-4-dehydro-6-deoxy-D-glucose | cytosol | 4.2.1.45 | - | -
CDP 4 dehydro 6 deoxyglucose reductase | H+ + Nicotinamide adenine dinucleotide - reduced + CDP-4-dehydro-6-deoxy-D-glucose => H2O + Nicotinamide adenine dinucleotide + CDP-4-dehydro-3-6-dideoxy-D-glucose | cytosol | - | - | -
CDP abequose synthase | H+ + Nicotinamide adenine dinucleotide - reduced + CDP-4-dehydro-3-6-dideoxy-D-glucose => Nicotinamide adenine dinucleotide + CDP-abequose | cytosol | - | - | -
Abequosyl transferase | CDP-abequose + Undecaprenyl diphosphate galactose-rhamnose-mannose => CDP + H+ + Undecaprenyl diphosphate galactose-rhamnose-mannose-abequose | cytosol | - | - | -
O-antigen Acetyl-Transferase | Acetyl-CoA + Undecaprenyl diphosphate galactose-rhamnose-mannose-abequose => Coenzyme A + Undecaprenyl diphosphate galactose-rhamnose-mannose-abequose-acetyl | cytosol | - | - | -
Glucose-1-phosphate thymidylyltransferase | DTTP + D-Glucose 1-phosphate + H+ => DTDPglucose + Diphosphate | cytosol | 2.7.7.24 | WP_020468288.1 or WP_020474038.1 | -
DTDPglucose 4,6-dehydratase | DTDPglucose => DTDP-4-dehydro-6-deoxy-D-glucose + H2O | cytosol | 4.2.1.46 | WP_020469462.1 or WP_020471859.1 or WP_020472839.1 or WP_020474039.1 | -
DTDP-4-dehydrorhamnose 3,5-epimerase | DTDP-4-dehydro-6-deoxy-D-glucose => DTDP-4-dehydro-6-deoxy-L-mannose | cytosol | 5.1.3.13 | WP_020469757.1 | -
DTDP-4-dehydrorhamnose reductase | DTDP-4-dehydro-6-deoxy-L-mannose + H+ + Nicotinamide adenine dinucleotide phosphate - reduced => DTDP-L-rhamnose + Nicotinamide adenine dinucleotide phosphate | cytosol | 1.1.1.133 | WP_020469244.1 | -
Rhamnosyl transferase | DTDP-L-rhamnose + Undecaprenyl diphosphate galactose => DTDP + H+ + Undecaprenyl diphosphate galactose-rhamnose | cytosol | - | - | -
Mannosyl transferase | GDP-D-mannose + Undecaprenyl diphosphate galactose-rhamnose => GDP + H+ + Undecaprenyl diphosphate galactose-rhamnose-mannose | cytosol | - | - | -
Glutamine-fructose-6-phosphate transaminase | D-Fructose 6-phosphate + L-Glutamine => D-Glucosamine 6-phosphate + L-Glutamate | cytosol | 2.6.1.16 | WP_020472080.1 | -
Phosphoglucosamine mutase | D-Glucosamine 1-phosphate <=> D-Glucosamine 6-phosphate | cytosol | 5.4.2.10 | WP_020476458.1 | -
Mannose-1-phosphate guanylyltransferase (GDP) | GDP + H+ + D-Mannose 1-phosphate => GDP-D-mannose + Phosphate | cytosol | 2.7.7.22 | WP_020468275.1 | -
Myo-inositol 1-phosphatase | H2O + 1D-myo-Inositol 1-phosphate => Myo-Inositol + Phosphate | cytosol | 3.1.3.25 | WP_020469938.1 | -
Undecaprenyl-diphosphatase | H2O + Undecaprenyl diphosphate => H+ + Phosphate + Undecaprenyl phosphate | cytosol | - | WP_020469816.1 | -
Undecaprenol-phosphate galactosephosphotransferase | 2 H+ + Undecaprenyl phosphate + UDPgalactose => UMP + Undecaprenyl diphosphate galactose | cytosol | - | - | -
Undecaprenyl phosphate 4-amino-4-deoxy L-arabinose synthase | Undecaprenyl phosphate + Uridine 5''-diphospho-{beta}-4-deoxy-4-amino-L-arabinose => Undecaprenyl phosphate-4-amino-4-deoxy-L-arabinose + UDP | cytosol | - | WP_020474126.1 | -
UDPglucose 6-dehydrogenase | H2O + 2 Nicotinamide adenine dinucleotide + UDPglucose => 3 H+ + 2 Nicotinamide adenine dinucleotide - reduced + UDP-D-glucuronate | cytosol | 1.1.1.22 | WP_020468972.1 or WP_020469081.1 | -

Subsystem: Cell Envelope Biosynthesis